Glycogen biosynthesis in Neorhizobium galegae bv. orientalis str. HAMBI 540

Class: Glycan biosynthesis. Proteins placed by automatic annotation (unreviewed entries).

Member: glucose-1-phosphate adenylyltransferase (EC 2.7.7.27). Genes: glgC (RG540_CH31210, A0A068SW08)
  alpha-D-glucose 1-phosphate + ATP + H(+) = ADP-alpha-D-glucose + diphosphate [RHEA:12120]
Member: starch synthase (EC 2.4.1.21). Genes: glgA (RG540_CH33180, A0A068ST54), glgA (RG540_CH31220, A0A068SU48)
  [(1->4)-alpha-D-glucosyl](n) + ADP-alpha-D-glucose = [(1->4)-alpha-D-glucosyl](n+1) + ADP + H(+) [RHEA:18189]
Other members. Genes: glgB (RG540_CH05260, A0A068SKL9), glgB (RG540_CH31200, A0A068STU5)
